Pathway: Sphingolipid metabolism - Roseobacter litoralis
KEGG pathway rli00600
Organism: Roseobacter litoralis (Prokaryotes > Bacteria > Alphaproteobacteria > Roseobacter)
Derived from the reference map by orthology, which does not show that the pathway is active here.
Class: Metabolism > Lipid metabolism

Reactions:
- Digalactosylceramide => Galactosylceramide. Digalactosylceramide + H2O <=> Galactosylceramide + D-Galactose (R04019, EC 3.2.1.22). Catalysed by alpha-galactosidase: rafA (RLO149_c015760).
- alpha-D-Galactosyl-(1->4)-beta-D-galactosyl-(1->4)-beta-D-glucosyl-(1<->1)-ceramide => Lactosylceramide. alpha-D-Galactosyl-(1->4)-beta-D-galactosyl-(1->4)-beta-D-glucosyl-(1<->1)-ceramide + H2O <=> D-Galactose + Lactosylceramide (R03618, EC 3.2.1.22). Catalysed by alpha-galactosidase: rafA.
